A KEGG organism pathway
Organism: Streptococcus ilei I-P16 (Prokaryotes > Bacteria > Bacilli > Streptococcus)
The steps and any description are KEGG's general ones. This genome's genes are matched to them by orthology.

Reactions
5-Amino-6-(5'-phospho-D-ribitylamino)uracil => 5-Amino-6-(1-D-ribitylamino)uracil. 5-Amino-6-(5'-phospho-D-ribitylamino)uracil + H2O <=> 5-Amino-6-(1-D-ribitylamino)uracil + Orthophosphate (R07280, EC 3.1.3.104). Catalysed by 5-amino-6-(5-phospho-D-ribitylamino)uracil phosphatase: N597_01365.
Riboflavin => FMN. ATP + Riboflavin <=> ADP + FMN (R00549, EC 2.7.1.26). Catalysed by riboflavin kinase / FMN adenylyltransferase: N597_03050.
FMN => FAD. ATP + FMN <=> Diphosphate + FAD (R00161, EC 2.7.7.2). Catalysed by riboflavin kinase / FMN adenylyltransferase: N597_03050.
Dimethylallyl diphosphate => Dimethylallyl phosphate. Dimethylallyl diphosphate + H2O <=> Dimethylallyl phosphate + Orthophosphate (R12896, EC 3.6.1.-). Catalysed by ADP-ribose diphosphatase: N597_02380.

Compounds on the reference map, across all species
FAD; GTP; FMN; D-Ribulose 5-phosphate; Dimethylallyl diphosphate; Riboflavin; Ribitol; Reduced riboflavin; 5-Amino-6-(5'-phosphoribosylamino)uracil; 2,5-Diamino-6-(5-phospho-D-ribosylamino)pyrimidin-4(3H)-one; FADH2; Prenol; Lumichrome; Reduced FMN; Dimethylbenzimidazole; 6,7-Dimethyl-8-(D-ribityl)lumazine; 5-Amino-6-(5'-phospho-D-ribitylamino)uracil; 5-Amino-6-(1-D-ribitylamino)uracil; 7-Hydroxy-6-methyl-8-ribityllumazine; L-3,4-Dihydroxybutan-2-one 4-phosphate; 2-Amino-5-formylamino-6-(5-phospho-D-ribosylamino)pyrimidin-4(3H)-one; 2,5-Diamino-6-(5-phospho-D-ribitylamino)pyrimidin-4(3H)-one; Dimethylallyl phosphate; Prenylated FMNH2

The pathway described above: Riboflavin metabolism - Streptococcus ilei I-P16
KEGG pathway sip00740
Class: Metabolism > Metabolism of cofactors and vitamins

Related pathways
Pentose phosphate pathway; Pentose and glucuronate interconversions; Purine metabolism; Porphyrin metabolism; Terpenoid backbone biosynthesis
